L-leucine biosynthesis in Desulfurispirillum indicum S5

Class: Amino-acid biosynthesis. Proteins placed by automatic annotation (unreviewed entries).

Sub-pathway: L-leucine from 3-methyl-2-oxobutanoate
Step 1 of 4: 2-isopropylmalate synthase (EC 2.3.3.13). Genes: leuA (Selin_0295, E6W6Q1)
  3-methyl-2-oxobutanoate + acetyl-CoA + H2O = (2S)-2-isopropylmalate + CoA + H(+) [RHEA:21524]
Step 2 of 4: 3-isopropylmalate dehydratase (EC 4.2.1.33). Genes: leuC (Selin_0391, E6W769)
  (2R,3S)-3-isopropylmalate = (2S)-2-isopropylmalate [RHEA:32287]
Step 3 of 4: 3-isopropylmalate dehydrogenase (EC 1.1.1.85). Genes: leuB (Selin_2104, E6W2Z9)
  (2R,3S)-3-isopropylmalate + NAD(+) = 4-methyl-2-oxopentanoate + CO2 + NADH [RHEA:32271]
Step 4 of 4: branched-chain-amino-acid transaminase (EC 2.6.1.42). Genes: Selin_1615 (E6W0C7)
  L-leucine + 2-oxoglutarate = 4-methyl-2-oxopentanoate + L-glutamate [RHEA:18321]
  L-valine + 2-oxoglutarate = 3-methyl-2-oxobutanoate + L-glutamate [RHEA:24813]
  L-isoleucine + 2-oxoglutarate = (S)-3-methyl-2-oxopentanoate + L-glutamate [RHEA:24801]
